Urea degradation in Paenibacillus albicereus

Class: Nitrogen metabolism. Proteins placed by automatic annotation (unreviewed entries).

Sub-pathway: CO(2) and NH(3) from urea (urease route)
Step 1 of 1: urease (EC 3.5.1.5). Genes: ureA (HGI30_15450, A0A6H2GZG0), ureB (HGI30_15445, A0A6H2GZG2), ureC (HGI30_15440, A0A6H2GZJ5)
  urea + 2 H2O + H(+) = hydrogencarbonate + 2 NH4(+) [RHEA:20557]
